Organism: Helianthus annuus
Source: MapMan bin assignment (PLAZA 5.0)

Genes assigned to this bin (3):
- HanXRQChr02g0036491
- HanXRQChr11g0321311
- HanXRQChr11g0342141

MapMan bin: Lipid metabolism > glycerolipid biosynthesis > phosphatidylethanolamine > CDP-ethanolamine pathway > aminoalcohol phosphotransferase
Identifier: 5.2.4.1.4
Parent bin: Lipid metabolism > glycerolipid biosynthesis > phosphatidylethanolamine > CDP-ethanolamine pathway
